One subsystem of AGORA2 Nevskia ramosa DSM 11499, a genome-scale metabolic model of Nevskia ramosa DSM 11499, version 2.01: 7 reactions and 9 genes.
Reactions are grouped by the subsystem they have in other AGORA2 strains.

1. (5-Glutamyl)-peptide:amino-acid 5-glutamyltransferase, EC 2.3.2.2
   L-3-Cyanoalanine + L-glutamate + proton <=> gamma-Glutamyl-beta-cyanoalanine + Water  (cytoplasm)
   Genes: g.207204.CDS.3182

2. (5-Glutamyl)-peptide:amino-acid 5-glutamyltransferase, EC 2.3.2.2
   L-3-Cyanoalanine + L-glutamate + 2 proton => gamma-Glutamyl-3-aminopropiononitrile + Carbon dioxide + Water  (cytoplasm)
   Genes: g.207204.CDS.3182

3. Alanyl Aminopeptidase (Cys-Gly), EC 3.4.11.1, 3.4.11.2, 3.4.11.23, 3.4.13.-, 3.4.13.18
   L-cysteinylglycine + Water => L-cysteine + Glycine  (cytoplasm)
   Genes: g.207204.CDS.1445 or g.207204.CDS.47 or g.207204.CDS.2101 or g.207204.CDS.2371 or g.207204.CDS.2371

4. Glutathione Synthetase, EC 6.3.2.3
   ATP + gamma-L-Glutamyl-L-cysteine + Glycine => ADP + Reduced glutathione + proton + hydrogenphosphate  (cytoplasm)
   Genes: g.207204.CDS.1227

5. Glutathione Peroxidase, EC 1.11.1.9
   2 Reduced glutathione + Hydrogen peroxide => Oxidized glutathione + 2 Water  (cytoplasm)
   Genes: g.207204.CDS.3882 or g.207204.CDS.2430 or g.207204.CDS.3882 or g.207204.CDS.2430

6. glutathione disulfide reductase, EC 1.8.1.7
   2 Reduced glutathione + Nicotinamide adenine dinucleotide phosphate <=> Oxidized glutathione + proton + Nicotinamide adenine dinucleotide phosphate - reduced  (cytoplasm)
   Genes: g.207204.CDS.575

7. Gamma-glutamyltransferase, EC 2.3.2.2
   L-cysteinylglycine + L-glutamate => Reduced glutathione + Water  (cytoplasm)
   Genes: g.207204.CDS.3182

Genes: g.207204.CDS.3182, g.207204.CDS.1445, g.207204.CDS.47, g.207204.CDS.2101, g.207204.CDS.2371, g.207204.CDS.3882, g.207204.CDS.2430, g.207204.CDS.575, g.207204.CDS.1227

Subsystem: Glutathione metabolism